# Pyrimidine metabolism - Flavobacterium cupriresistens
KEGG pathway fcg00240
Organism: Flavobacterium cupriresistens (Prokaryotes > Bacteria > Bacteroidota > Flavobacterium)
Derived from the reference map by orthology, which does not show that the pathway is active here.
Class: Metabolism > Nucleotide metabolism

Pyrimidine ribonucleotide biosynthesis, UMP => UDP/UTP,CDP/CTP (module M00052, complete in this genome):
(1) UMP <=> UDP. ATP + UMP <=> ADP + UDP (R00158, EC 2.7.4.22). Catalysed by uridylate kinase: pyrH (LNP23_02955).
(2) UDP <=> UTP. ATP + UDP <=> ADP + UTP (R00156, EC 2.7.4.6). Catalysed by nucleoside-diphosphate kinase: LNP23_22370.
(3) UTP => CTP. ATP + UTP + Ammonia <=> ADP + Orthophosphate + CTP (R00571, EC 6.3.4.2). Catalysed by CTP synthase: LNP23_12510. Alternatively: ATP + UTP + L-Glutamine + H2O <=> ADP + Orthophosphate + CTP + L-Glutamate (R00573, EC 6.3.4.2). Catalysed by CTP synthase: LNP23_12510.
(4) CTP <=> CDP. ATP + CDP <=> ADP + CTP (R00570, EC 2.7.4.6). Catalysed by nucleoside-diphosphate kinase: LNP23_22370.

Deoxyribonucleotide biosynthesis, ADP/GDP/CDP/UDP => dATP/dGTP/dCTP/dUTP (module M00053, complete in this genome):
(1) ADP => dADP. dADP + Thioredoxin disulfide + H2O <=> Thioredoxin + ADP (R02017, EC 1.17.4.1). Catalysed by ribonucleoside-diphosphate reductase alpha chain: LNP23_02720; ribonucleoside-diphosphate reductase beta chain: LNP23_02725.
(2) dADP => dATP. ATP + dADP <=> ADP + dATP (R01137, EC 2.7.4.6). Catalysed by nucleoside-diphosphate kinase: LNP23_22370.
(3) New starting compound: GDP => dGDP. dGDP + Thioredoxin disulfide + H2O <=> GDP + Thioredoxin (R02019, EC 1.17.4.1). Catalysed by ribonucleoside-diphosphate reductase alpha chain: LNP23_02720; ribonucleoside-diphosphate reductase beta chain: LNP23_02725.
(4) dGDP => dGTP. ATP + dGDP <=> ADP + dGTP (R01857, EC 2.7.4.6). Catalysed by nucleoside-diphosphate kinase: LNP23_22370.
(5) New starting compound: CDP => dCDP. dCDP + Thioredoxin disulfide + H2O <=> Thioredoxin + CDP (R02024, EC 1.17.4.1). Catalysed by ribonucleoside-diphosphate reductase alpha chain: LNP23_02720; ribonucleoside-diphosphate reductase beta chain: LNP23_02725.
(6) dCDP <=> dCTP. ATP + dCDP <=> ADP + dCTP (R02326, EC 2.7.4.6). Catalysed by nucleoside-diphosphate kinase: LNP23_22370.
(7) New starting compound: UDP => dUDP. dUDP + Thioredoxin disulfide + H2O <=> Thioredoxin + UDP (R02018, EC 1.17.4.1). Catalysed by ribonucleoside-diphosphate reductase alpha chain: LNP23_02720; ribonucleoside-diphosphate reductase beta chain: LNP23_02725.
(8) dUDP <=> dUTP. ATP + dUDP <=> ADP + dUTP (R02331, EC 2.7.4.6). Catalysed by nucleoside-diphosphate kinase: LNP23_22370.

De novo pyrimidine biosynthesis, glutamine (+ PRPP) => UMP (module M00051, partly present):
(1) L-Glutamine => Carbamoyl phosphate. 2 ATP + L-Glutamine + HCO3- + H2O <=> 2 ADP + Orthophosphate + L-Glutamate + Carbamoyl phosphate (R00575, EC 6.3.5.5). Catalysed by carbamoyl-phosphate synthase large subunit: carB (LNP23_00565); carbamoyl-phosphate synthase small subunit: carA (LNP23_01825).
(2) Carbamoyl phosphate => N-Carbamoyl-L-aspartate. Carbamoyl phosphate + L-Aspartate <=> Orthophosphate + N-Carbamoyl-L-aspartate (R01397, EC 2.1.3.2). Catalysed by aspartate carbamoyltransferase catalytic subunit: LNP23_18990.
(3) N-Carbamoyl-L-aspartate <=> (S)-Dihydroorotate. (S)-Dihydroorotate + H2O <=> N-Carbamoyl-L-aspartate (R01993, EC 3.5.2.3). Catalysed by dihydroorotase: LNP23_02880, LNP23_12810.
(4) (S)-Dihydroorotate <=> Orotate. (S)-Dihydroorotate + Quinone <=> Orotate + Hydroquinone (R01868, EC 1.3.5.2). Catalysed by dihydroorotate dehydrogenase: LNP23_11520.
(5) Orotate + 5-Phospho-alpha-D-ribose 1-diphosphate <=> Orotidine 5'-phosphate. Orotidine 5'-phosphate + Diphosphate <=> Orotate + 5-Phospho-alpha-D-ribose 1-diphosphate (R01870, EC 2.4.2.10). Catalysed by orotate phosphoribosyltransferase: pyrE (LNP23_13575).
(6) Orotidine 5'-phosphate => UMP. Orotidine 5'-phosphate <=> UMP + CO2 (R00965, EC 4.1.1.23). Catalysed by orotidine-5'-phosphate decarboxylase: pyrF (LNP23_12085).

Pyrimidine deoxyribonucleotide biosynthesis, UDP => dTTP (module M00938, partly present):
(1) UDP => dUDP. Reaction R02018 (LNP23_02720, LNP23_02725), as in step 7 of module M00053.
(2) dUDP <=> dUTP. Reaction R02331 (LNP23_22370), as in step 8 of module M00053.
(3) dUTP => dUMP. dUTP + H2O <=> dUMP + Diphosphate (R02100, EC 3.6.1.23). Catalysed by dUTP diphosphatase: dut (LNP23_04880).
(4) dUMP => dTMP. dUMP + 5,10-Methylenetetrahydrofolate <=> Dihydrofolate + dTMP (R02101, EC 2.1.1.45). Catalysed by thymidylate synthase: LNP23_07200.
(5) dTMP => dTDP. Reaction R02094. No gene is listed for this step.
(6) dTDP <=> dTTP. ATP + dTDP <=> ADP + dTTP (R02093, EC 2.7.4.6). Catalysed by nucleoside-diphosphate kinase: LNP23_22370.

Further reactions:
Uracil => UMP. UMP + Diphosphate <=> Uracil + 5-Phospho-alpha-D-ribose 1-diphosphate (R00966, EC 2.4.2.9). Catalysed by uracil phosphoribosyltransferase: upp (LNP23_04790); pyrimidine operon attenuation protein / uracil phosphoribosyltransferase: LNP23_00305, pyrR (LNP23_18995).
UMP => Uridine. UMP + H2O <=> Uridine + Orthophosphate (R00963, EC 3.1.3.5). Catalysed by 5'-nucleotidase: LNP23_14240; 5'/3'-nucleotidase: surE (LNP23_07020).
Uridine => UMP. ATP + Uridine <=> ADP + UMP (R00964, EC 2.7.1.48). Catalysed by uridine kinase: udk (LNP23_00035).
Uridine => UMP. UTP + Uridine <=> UDP + UMP (R00967). Catalysed by uridine kinase: udk.
Uridine => UMP. GTP + Uridine <=> GDP + UMP (R00968, EC 2.7.1.48). Catalysed by uridine kinase: udk.
Uridine => UMP. ITP + Uridine <=> IDP + UMP (R00970). Catalysed by uridine kinase: udk.
Uridine <=> Uracil. Uridine + Orthophosphate <=> Uracil + alpha-D-Ribose 1-phosphate (R01876, EC 2.4.2.3). Catalysed by uridine phosphorylase: LNP23_15890.
Uridine => UMP. dGTP + Uridine <=> dGDP + UMP (R01880). Catalysed by uridine kinase: udk.
Uridine => UMP. dTTP + Uridine <=> dTDP + UMP (R02097). Catalysed by uridine kinase: udk.
Uridine => UMP. dCTP + Uridine <=> dCDP + UMP (R02327). Catalysed by uridine kinase: udk.
Uridine => UMP. dUTP + Uridine <=> dUDP + UMP (R02332). Catalysed by uridine kinase: udk.
dUMP => Deoxyuridine. dUMP + H2O <=> Deoxyuridine + Orthophosphate (R02102, EC 3.1.3.5). Catalysed by 5'-nucleotidase: LNP23_14240; 5'/3'-nucleotidase: surE.
Deoxyuridine => dUMP. ATP + Deoxyuridine <=> ADP + dUMP (R02099, EC 2.7.1.21). Catalysed by thymidine kinase: LNP23_03025.
Deoxyuridine <=> Uracil. Deoxyuridine + Orthophosphate <=> Uracil + 2-Deoxy-D-ribose 1-phosphate (R02484, EC 2.4.2.3). Catalysed by uridine phosphorylase: LNP23_15890.
dTMP => Thymidine. dTMP + H2O <=> Thymidine + Orthophosphate (R01569, EC 3.1.3.5). Catalysed by 5'-nucleotidase: LNP23_14240; 5'/3'-nucleotidase: surE.
Thymidine => dTMP. ATP + Thymidine <=> ADP + dTMP (R01567, EC 2.7.1.21). Catalysed by thymidine kinase: LNP23_03025.
dTTP => dTMP. dTTP + H2O <=> dTMP + Diphosphate (R11323, EC 3.6.1.-). Catalysed by nucleoside triphosphate pyrophosphatase: LNP23_15455.
UTP => UMP. UTP + H2O <=> UMP + Diphosphate (R00662, EC 3.6.1.-). Catalysed by nucleoside triphosphate pyrophosphatase: LNP23_15455.
CTP => CMP. CTP + H2O <=> CMP + Diphosphate (R00515, EC 3.6.1.-). Catalysed by nucleoside triphosphate pyrophosphatase: LNP23_15455.
Cytidine => CMP. ATP + Cytidine <=> ADP + CMP (R00513, EC 2.7.1.48). Catalysed by uridine kinase: udk.
CMP => Cytidine. CMP + H2O <=> Cytidine + Orthophosphate (R00511, EC 3.1.3.5). Catalysed by 5'-nucleotidase: LNP23_14240; 5'/3'-nucleotidase: surE.
Cytidine => CMP. UTP + Cytidine <=> UDP + CMP (R00516). Catalysed by uridine kinase: udk.
CMP <=> CDP. ATP + CMP <=> ADP + CDP (R00512, EC 2.7.4.25). Catalysed by CMP/dCMP kinase: cmk (LNP23_15320).
dCMP => dUMP. dCMP + H2O <=> dUMP + Ammonia (R01663, EC 3.5.4.12). Catalysed by dCMP deaminase: LNP23_02760.
dCMP => Deoxycytidine. dCMP + H2O <=> Deoxycytidine + Orthophosphate (R01664, EC 3.1.3.5). Catalysed by 5'-nucleotidase: LNP23_14240; 5'/3'-nucleotidase: surE.
Deoxycytidine => dCMP. ATP + Deoxycytidine <=> ADP + dCMP (R01666, EC 2.7.1.74). Catalysed by deoxyadenosine/deoxycytidine kinase: LNP23_07255.
dCMP <=> dCDP. ATP + dCMP <=> ADP + dCDP (R01665, EC 2.7.4.25). Catalysed by CMP/dCMP kinase: cmk.
2'-Deoxy-5-hydroxymethylcytidine-5'-diphosphate => 2'-Deoxy-5-hydroxymethylcytidine-5'-triphosphate. 2'-Deoxy-5-hydroxymethylcytidine-5'-diphosphate + ATP <=> 2'-Deoxy-5-hydroxymethylcytidine-5'-triphosphate + ADP (R00139, EC 2.7.4.6). Catalysed by nucleoside-diphosphate kinase: LNP23_22370.
Deoxycytidine => Deoxyuridine. Deoxycytidine + H2O <=> Deoxyuridine + Ammonia (R02485, EC 3.5.4.5). Catalysed by cytidine deaminase: cdd (LNP23_07645).
dCTP => dUTP. dCTP + H2O <=> dUTP + Ammonia (R02325, EC 3.5.4.13). Catalysed by dCTP deaminase: LNP23_10405.
Cytidine => CMP. GTP + Cytidine <=> GDP + CMP (R00517, EC 2.7.1.48). Catalysed by uridine kinase: udk.
Cytidine => CMP. dATP + Cytidine <=> dADP + CMP (R01548). Catalysed by uridine kinase: udk.
Cytidine => Uridine. Cytidine + H2O <=> Uridine + Ammonia (R01878, EC 3.5.4.5). Catalysed by cytidine deaminase: cdd.
Cytidine => CMP. dGTP + Cytidine <=> dGDP + CMP (R02091). Catalysed by uridine kinase: udk.
Cytidine => CMP. dCTP + Cytidine <=> dCDP + CMP (R02371). Catalysed by uridine kinase: udk.
Cytidine => CMP. dUTP + Cytidine <=> dUDP + CMP (R02372). Catalysed by uridine kinase: udk.
3'-UMP => Uridine. 3'-UMP + H2O <=> Uridine + Orthophosphate (R01877, EC 3.1.3.6). Catalysed by 5'/3'-nucleotidase: surE.
3'-CMP => Cytidine. 3'-CMP + H2O <=> Cytidine + Orthophosphate (R02370, EC 3.1.3.6). Catalysed by 5'/3'-nucleotidase: surE.

Modules complete in this genome:
Pyrimidine ribonucleotide biosynthesis, UMP => UDP/UTP,CDP/CTP (M00052)
Deoxyribonucleotide biosynthesis, ADP/GDP/CDP/UDP => dATP/dGTP/dCTP/dUTP (M00053)
